EMBL GEMs Tropicibacter naphthalenivorans DSM 19561: Pentose phosphate pathway
Organism: Tropicibacter naphthalenivorans DSM 19561
13 reactions and 16 genes.
The model file names no subsystems; reactions are grouped by the subsystem or pathway that their identifiers have in BiGG, VMH, KEGG or MetaCyc, so a group may be only a fragment of its pathway.

reaction | equation | compartment | EC | gene rule | PMID
FBA3: Sedoheptulose 1,7-bisphosphate D-glyceraldehyde-3-phosphate-lyase | Sedoheptulose 1,7-bisphosphate <-> Dihydroxyacetone phosphate + D-Erythrose 4-phosphate | cytosol | 4.1.2.13 | WP_058246745.1 or WP_058249327.1 | -
TALA: Transaldolase | Glyceraldehyde 3-phosphate + Sedoheptulose 7-phosphate <-> D-Erythrose 4-phosphate + D-Fructose 6-phosphate | cytosol | 2.2.1.2 | WP_058245963.1 or WP_058248116.1 | -
TKT2: Transketolase | D-Erythrose 4-phosphate + D-Xylulose 5-phosphate <-> D-Fructose 6-phosphate + Glyceraldehyde 3-phosphate | cytosol | 2.2.1.1 | WP_058249324.1 or (WP_058246255.1 and WP_083499745.1) | -
TKT1: Transketolase | Alpha-D-Ribose 5-phosphate + D-Xylulose 5-phosphate <-> Glyceraldehyde 3-phosphate + Sedoheptulose 7-phosphate | cytosol | 2.2.1.1 | WP_058249324.1 or (WP_058246255.1 and WP_083499745.1) | -
G6PDH2r: Glucose 6-phosphate dehydrogenase | D-Glucose 6-phosphate + Nicotinamide adenine dinucleotide phosphate <-> 6-phospho-D-glucono-1,5-lactone + H+ + Nicotinamide adenine dinucleotide phosphate - reduced | cytosol | 1.1.1.49 | WP_058246682.1 | -
PGL: 6-phosphogluconolactonase | 6-phospho-D-glucono-1,5-lactone + H2O -> 6-Phospho-D-gluconate + H+ | cytosol | 3.1.1.31 | WP_058246683.1 | -
EDD: 6-phosphogluconate dehydratase | 6-Phospho-D-gluconate -> 2-Dehydro-3-deoxy-D-gluconate 6-phosphate + H2O | cytosol | 4.2.1.12 | WP_058247027.1 | -
EDA: 2-dehydro-3-deoxy-phosphogluconate aldolase | 2-Dehydro-3-deoxy-D-gluconate 6-phosphate -> Glyceraldehyde 3-phosphate + Pyruvate | cytosol | 4.1.2.55 | WP_058247144.1 | -
G6PI: Glucose 6 phosphate isomerase | D-Glucose 6-phosphate <-> Beta D glucose 6 phosphate | cytosol | 5.3.1.9 | WP_058246684.1 | -
G6PBDH: Beta-D-Glucose-6-phosphate NADP+ 1-oxoreductase | Nicotinamide adenine dinucleotide phosphate + Beta D glucose 6 phosphate -> 6-phospho-D-glucono-1,5-lactone + H+ + Nicotinamide adenine dinucleotide phosphate - reduced | cytosol | 1.1.1.49 | WP_058246682.1 | -
RPI: Ribose-5-phosphate isomerase | Alpha-D-Ribose 5-phosphate <-> D-Ribulose 5-phosphate | cytosol | 5.3.1.6 | WP_058246435.1 or WP_058248119.1 | -
RPE: Ribulose 5-phosphate 3-epimerase | D-Ribulose 5-phosphate <-> D-Xylulose 5-phosphate | cytosol | 5.1.3.1 | WP_058247232.1 or WP_058249331.1 | -
SBP: Sedoheptulose-bisphosphatase | H2O + Sedoheptulose 1,7-bisphosphate -> Phosphate + Sedoheptulose 7-phosphate | cytosol | 3.1.3.37 | - | -